Organism: Micromonospora parathelypteridis. Proteins placed by automatic annotation (unreviewed entries).

Other members. Genes: prcB (HNR20_005980, A0A840VXJ6), prcA (HNR20_005981, A0A840VZR7), pup (HNR20_005979, A0A840W625), pafA (HNR20_005989, A0A840W635)

Pathway: proteasomal Pup-dependent pathway (protein degradation) in Micromonospora parathelypteridis.
